Lipoprotein biosynthesis (signal peptide cleavage) in Salisediminibacterium halotolerans

Class: Protein modification. Proteins placed by automatic annotation (unreviewed entries).

Other members. Genes: lspA (SAMN05444126_10256, A0A1H9PWB3)
